One subsystem of AGORA2 Enterococcus mundtii QU 25, a genome-scale metabolic model of Enterococcus mundtii QU 25, version 2.01: 142 reactions and 169 genes.

reaction | equation | compartment | EC | gene rule | PMID
1,2 diacylglycerol transport (extracellular to cytoplasm, n-C18:0) | 1,2-Diacyl-sn-glycerol (dioctadecanoyl, n-C18:0) [extracellular space] → 1,2-Diacyl-sn-glycerol (dioctadecanoyl, n-C18:0) [cytosol] | several | - | - | -
Acetaldehyde Reversible Transport | Acetaldehyde [extracellular space] ⇌ Acetaldehyde [cytosol] | several | - | - | -
N-Acetyl-D-glucosamine transport via PEP:Pyr PTS | N-acetyl-D-glucosamine [extracellular space] + Phosphoenolpyruvate [cytosol] → N-acetyl-D-glucosamine 6-phosphate(2-) [cytosol] + Pyruvate [cytosol] | several | 2.7.1.69 | EMQU_RS01850 and EMQU_RS04660 and unknown gene and EMQU_RS01850 | -
acetate transporter | Acetate [extracellular space] ⇌ Acetate [cytosol] | several | - | - | -
Adenosine Transport Cnt3 | Adenosine [extracellular space] + H+ [extracellular space] ⇌ Adenosine [cytosol] + H+ [cytosol] | several | - | EMQU_RS07005 | -
Adenosylcobalamin transport via ABC system | Adenosylcobalamin [extracellular space] + ATP [cytosol] + H2O [cytosol] → Adenosylcobalamin [cytosol] + ADP [cytosol] + H+ [cytosol] + phosphate [cytosol] | several | - | EMQU_RS10875 and EMQU_RS10870 and EMQU_RS10860 | -
L-alanyl-L-aspartate transport via ABC system | L-alanyl-L-aspartate [extracellular space] + ATP [cytosol] + H2O [cytosol] → ADP [cytosol] + L-alanyl-L-aspartate [cytosol] + H+ [cytosol] + phosphate [cytosol] | several | - | (EMQU_RS03050 or EMQU_RS00610) or (EMQU_RS03040 or EMQU_RS00620) or (EMQU_RS03045 or EMQU_RS00605) or (EMQU_RS03085 or EMQU_RS00625 or EMQU_RS03025) | -
L-alanyl-L-glutamine transport via ABC system | L-alanyl-L-glutamine [extracellular space] + ATP [cytosol] + H2O [cytosol] → ADP [cytosol] + L-alanyl-L-glutamine [cytosol] + H+ [cytosol] + phosphate [cytosol] | several | - | (EMQU_RS03050 or EMQU_RS00610) or (EMQU_RS00620 or EMQU_RS03040) or (EMQU_RS03045 or EMQU_RS00605) or (EMQU_RS03025 or EMQU_RS00625 or EMQU_RS03085) | -
L-alanyl-L-glutamate transport via ABC system | L-alanyl-L-glutamate [extracellular space] + ATP [cytosol] + H2O [cytosol] → ADP [cytosol] + L-alanyl-L-glutamate [cytosol] + H+ [cytosol] + phosphate [cytosol] | several | - | (EMQU_RS00610 or EMQU_RS03050) or (EMQU_RS03040 or EMQU_RS00620) or (EMQU_RS00605 or EMQU_RS03045) or (EMQU_RS03025 or EMQU_RS00625 or EMQU_RS03085) | -
L-alanylglycine transport via ABC system | L-alanylglycine [extracellular space] + ATP [cytosol] + H2O [cytosol] → ADP [cytosol] + L-alanylglycine [cytosol] + H+ [cytosol] + phosphate [cytosol] | several | - | (EMQU_RS03050 or EMQU_RS00610) or (EMQU_RS00620 or EMQU_RS03040) or (EMQU_RS03045 or EMQU_RS00605) or (EMQU_RS03085 or EMQU_RS00625 or EMQU_RS03025) | -
L-alanyl-L-histidine transport via ABC system | L-alanyl-L-histidine [extracellular space] + ATP [cytosol] + H2O [cytosol] → ADP [cytosol] + L-alanyl-L-histidine [cytosol] + H+ [cytosol] + phosphate [cytosol] | several | - | (EMQU_RS00610 or EMQU_RS03050) or (EMQU_RS03040 or EMQU_RS00620) or (EMQU_RS03045 or EMQU_RS00605) or (EMQU_RS03025 or EMQU_RS00625 or EMQU_RS03085) | -
L-alanyl-L-leucine transport via ABC system | L-alanyl-L-leucine [extracellular space] + ATP [cytosol] + H2O [cytosol] → ADP [cytosol] + L-alanyl-L-leucine [cytosol] + H+ [cytosol] + phosphate [cytosol] | several | - | (EMQU_RS00610 or EMQU_RS03050) or (EMQU_RS00620 or EMQU_RS03040) or (EMQU_RS03045 or EMQU_RS00605) or (EMQU_RS00625 or EMQU_RS03025 or EMQU_RS03085) | -
L-alanyl-L-threonine transport via ABC system | L-alanyl-L-threonine [extracellular space] + ATP [cytosol] + H2O [cytosol] → ADP [cytosol] + L-alanyl-L-threonine [cytosol] + H+ [cytosol] + phosphate [cytosol] | several | - | (EMQU_RS03050 or EMQU_RS00610) or (EMQU_RS00620 or EMQU_RS03040) or (EMQU_RS00605 or EMQU_RS03045) or (EMQU_RS03085 or EMQU_RS00625 or EMQU_RS03025) | -
arbutin transport via PEP:Pyr PTS | Arbutin [extracellular space] + Phosphoenolpyruvate [cytosol] → Arbutin 6-phosphate [cytosol] + Pyruvate [cytosol] | several | - | EMQU_RS04660 and (EMQU_RS02560 or EMQU_RS09425 or EMQU_RS01470 or EMQU_RS10670) and (EMQU_RS02560 or EMQU_RS09425 or EMQU_RS01470 or EMQU_RS10670) and (EMQU_RS09425 or EMQU_RS10670 or EMQU_RS01470 or EMQU_RS02560) and unknown gene | -
L-arabinose transport via ABC system | L-arabinose [extracellular space] + ATP [cytosol] + H2O [cytosol] → ADP [cytosol] + L-arabinose [cytosol] + H+ [cytosol] + phosphate [cytosol] | several | 3.6.3.17 | ((EMQU_RS12995 or EMQU_RS00245) and (EMQU_RS13000 or EMQU_RS00240) and (EMQU_RS00235 or EMQU_RS12990)) or EMQU_RS03120 or EMQU_RS09005 or EMQU_RS09000 or (unknown gene and EMQU_RS07775 and unknown gene) or EMQU_RS08995 | -
L arginine transport in via proton symport | L-arginine [extracellular space] + H+ [extracellular space] → L-arginine [cytosol] + H+ [cytosol] | several | - | - | -
Y+Lat2 Utilized Transport | L-arginine [extracellular space] + Ornithine [cytosol] ⇌ L-arginine [cytosol] + Ornithine [extracellular space] | several | - | EMQU_RS01395 or EMQU_RS10415 or EMQU_RS05315 or EMQU_RS05970 or EMQU_RS07630 | -
arsenobetaine transport in via ABC system | Arsenobetaine [extracellular space] + ATP [cytosol] + H2O [cytosol] → ADP [cytosol] + Arsenobetaine [cytosol] + H+ [cytosol] + phosphate [cytosol] | several | - | EMQU_RS11875 and EMQU_RS11875 and EMQU_RS11880 | -
L-asparagine reversible transport via proton symport | L-asparagine [extracellular space] + H+ [extracellular space] ⇌ L-asparagine [cytosol] + H+ [cytosol] | several | - | - | -
Biotin transport via ABC system | ATP [cytosol] + Biotin [extracellular space] + H2O [cytosol] → ADP [cytosol] + Biotin [cytosol] + H+ [cytosol] + phosphate [cytosol] | several | - | EMQU_RS00750 | -
Calcium transport via proton antiport, irreversible | calcium(2+) [extracellular space] + H+ [cytosol] → calcium(2+) [cytosol] + H+ [extracellular space] | several | - | - | -
Cob(1)alamin transport via ABC system | ATP [cytosol] + Cob(I)alamin [extracellular space] + H2O [cytosol] → ADP [cytosol] + Cob(I)alamin [cytosol] + H+ [cytosol] + phosphate [cytosol] | several | 3.6.3.33 | EMQU_RS10875 and EMQU_RS10860 and EMQU_RS10870 and unknown gene | -
Cob(II)alamin transport via ABC system | ATP [cytosol] + Cob(II)alamin [extracellular space] + H2O [cytosol] → ADP [cytosol] + Cob(II)alamin [cytosol] + H+ [cytosol] + phosphate [cytosol] | several | - | EMQU_RS10870 and EMQU_RS10860 and EMQU_RS10875 | -
cadmium transport out via ABC system | ATP [cytosol] + Cadmium [cytosol] + H2O [cytosol] → ADP [cytosol] + Cadmium [extracellular space] + H+ [cytosol] + phosphate [cytosol] | several | 3.6.3.3, 3.6.3.46 | EMQU_RS09210 or EMQU_RS04835 or EMQU_RS09205 or EMQU_RS09235 | -
cellobiose transport via PEPPyr PTS | cellobiose [extracellular space] + Phosphoenolpyruvate [cytosol] → 6-Phospho-beta-D-glucosyl-(1,4)-D-glucose [cytosol] + Pyruvate [cytosol] | several | - | ((EMQU_RS03535 or EMQU_RS07530 or EMQU_RS04280 or EMQU_RS11740 or EMQU_RS05130 or EMQU_RS01255 or EMQU_RS13020 or EMQU_RS01525 or EMQU_RS06850 or EMQU_RS10655 or EMQU_RS00125) and (EMQU_RS13030 or EMQU_RS04275 or EMQU_RS01520)) or (EMQU_RS08990 or EMQU_RS13040 or EMQU_RS04270 or EMQU_RS01515 or EMQU_RS07535) | -
L-cysteinylglycine transport via ABC system | ATP [cytosol] + L-cysteinylglycine [extracellular space] + H2O [cytosol] → ADP [cytosol] + L-cysteinylglycine [cytosol] + H+ [cytosol] + phosphate [cytosol] | several | - | (EMQU_RS03050 or EMQU_RS00610) or (EMQU_RS00620 or EMQU_RS03040) or (EMQU_RS03045 or EMQU_RS00605) or (EMQU_RS03085 or EMQU_RS03025 or EMQU_RS00625) | -
choline transport via ABC system | ATP [cytosol] + Choline [extracellular space] + H2O [cytosol] → ADP [cytosol] + Choline [cytosol] + H+ [cytosol] + phosphate [cytosol] | several | - | EMQU_RS01065 and EMQU_RS01070 and EMQU_RS01060 and EMQU_RS01055 | -
choline transport via proton symport, reversible | Choline [extracellular space] + H+ [extracellular space] ⇌ Choline [cytosol] + H+ [cytosol] | several | - | EMQU_RS11485 | -
Choline ABC transport | ATP [cytosol] + Choline sulfate [extracellular space] + H2O [cytosol] → ADP [cytosol] + Choline sulfate [cytosol] + H+ [cytosol] + phosphate [cytosol] | several | - | EMQU_RS01055 and EMQU_RS01060 and EMQU_RS01070 and EMQU_RS01065 | -
CO2 Transporter via Diffusion | CO2 [extracellular space] ⇌ CO2 [cytosol] | several | - | - | -
cobalt transport in/out via permease (no H+) | Co2+ [cytosol] ⇌ Co2+ [extracellular space] | several | - | EMQU_RS04140 | -
L-carnitine transport via ABC system | ATP [cytosol] + L-Carnitine [extracellular space] + H2O [cytosol] → ADP [cytosol] + L-Carnitine [cytosol] + H+ [cytosol] + phosphate [cytosol] | several | - | EMQU_RS01070 and EMQU_RS01065 and EMQU_RS01055 and EMQU_RS01060 | -
Crotono-betaine ABC transport | ATP [cytosol] + crotonobetaine [extracellular space] + H2O [cytosol] → ADP [cytosol] + crotonobetaine [cytosol] + H+ [cytosol] + phosphate [cytosol] | several | - | EMQU_RS11875 and EMQU_RS11880 and EMQU_RS11875 | -
Cytidine Transport in via Proton Symport, Reversible | Cytidine [extracellular space] + H+ [extracellular space] ⇌ Cytidine [cytosol] + H+ [cytosol] | several | - | EMQU_RS07005 | -
deoxyadenosine transport in via proton symport reversible | 2-deoxyadenosine [extracellular space] + H+ [extracellular space] ⇌ 2-deoxyadenosine [cytosol] + H+ [cytosol] | several | - | unknown gene and EMQU_RS07005 | -
M-diaminopimelic acid ABC transport | meso-2,6-Diaminoheptanedioate [extracellular space] + ATP [cytosol] + H2O [cytosol] → meso-2,6-Diaminoheptanedioate [cytosol] + ADP [cytosol] + H+ [cytosol] + phosphate [cytosol] | several | - | - | -
deoxycytidine transport in via proton symport reversible | Deoxycytidine [extracellular space] + H+ [extracellular space] ⇌ Deoxycytidine [cytosol] + H+ [cytosol] | several | - | EMQU_RS07005 | -
deoxyguanosine transport in via proton symport | Deoxyguanosine [extracellular space] + H+ [extracellular space] → Deoxyguanosine [cytosol] + H+ [cytosol] | several | - | EMQU_RS07005 | -
deoxyinosine transport in via proton symport | Deoxyinosine [extracellular space] + H+ [extracellular space] → Deoxyinosine [cytosol] + H+ [cytosol] | several | - | EMQU_RS07005 | -
Deoxyribose transport via ABC system | ATP [cytosol] + 2-deoxy-D-ribose [extracellular space] + H2O [cytosol] → ADP [cytosol] + 2-deoxy-D-ribose [cytosol] + H+ [cytosol] + phosphate [cytosol] | several | - | EMQU_RS13755 and EMQU_RS11585 and EMQU_RS13745 and unknown gene | -
deoxyuridine transport in via proton symport | Deoxyuridine [extracellular space] + H+ [extracellular space] → Deoxyuridine [cytosol] + H+ [cytosol] | several | - | EMQU_RS07005 | -
D-Lactate Transport via Proton Symport | H+ [extracellular space] + D-lactate [extracellular space] ⇌ H+ [cytosol] + D-lactate [cytosol] | several | - | - | -
Ethanolamine transport in via proton symport | Ethanolamine [extracellular space] + H+ [extracellular space] → Ethanolamine [cytosol] + H+ [cytosol] | several | - | EMQU_RS10735 | -
ethanol reversible transport via proton symport | Ethanol [extracellular space] + H+ [extracellular space] ⇌ Ethanol [cytosol] + H+ [cytosol] | several | - | - | -
iron (II) transport via ABC system | ATP [cytosol] + Fe2+ [extracellular space] + H2O [cytosol] → ADP [cytosol] + Fe2+ [cytosol] + H+ [cytosol] + phosphate [cytosol] | several | - | - | -
iron (III) transport via ABC system | ATP [cytosol] + Fe3+ [extracellular space] + H2O [cytosol] → ADP [cytosol] + Fe3+ [cytosol] + H+ [cytosol] + phosphate [cytosol] | several | 3.6.3.30 | - | -
Ferrichrome transport via ABC module | ATP [cytosol] + Ferrichrome [extracellular space] + H2O [cytosol] → ADP [cytosol] + Ferrichrome [cytosol] + H+ [cytosol] + phosphate [cytosol] | several | - | EMQU_RS00700 and EMQU_RS00695 and (EMQU_RS00690 or EMQU_RS00685) | -
Folate Transport via Proton Symport | Folate [extracellular space] + H+ [extracellular space] ⇌ Folate [cytosol] + H+ [cytosol] | several | - | - | -
formate transport in via proton symport | Formate [extracellular space] + H+ [extracellular space] ⇌ Formate [cytosol] + H+ [cytosol] | several | - | EMQU_RS00760 | -
D-fructose transport via PEP:Pyr PTS | D-Fructose [extracellular space] + Phosphoenolpyruvate [cytosol] → D-Fructose 1-phosphate [cytosol] + Pyruvate [cytosol] | several | - | (EMQU_RS07900 or EMQU_RS13795 or EMQU_RS07510 or EMQU_RS11860 or EMQU_RS13790 or EMQU_RS13800 or EMQU_RS13805) and (EMQU_RS13805 or EMQU_RS13790 or EMQU_RS11860 or EMQU_RS07900 or EMQU_RS13795) and unknown gene and EMQU_RS04660 and (EMQU_RS11860 or EMQU_RS13790 or EMQU_RS13805 or EMQU_RS07505 or EMQU_RS07900 or EMQU_RS13795) | -
Galactitol transport via PEP:Pyr PTS | galactitol [extracellular space] + Phosphoenolpyruvate [cytosol] → Galactitol 1-phosphate [cytosol] + Pyruvate [cytosol] | several | - | unknown genes and EMQU_RS04660 and unknown genes | -
D-glucosamine transport via PEP:Pyr PTS | D-Glucosamine [extracellular space] + Phosphoenolpyruvate [cytosol] → D-Glucosamine 6-phosphate [cytosol] + Pyruvate [cytosol] | several | - | EMQU_RS04660 and unknown gene | -
gbbtn[c] ABC transport | ATP [cytosol] + gamma-butyrobetaine [extracellular space] + H2O [cytosol] → ADP [cytosol] + gamma-butyrobetaine [cytosol] + H+ [cytosol] + phosphate [cytosol] | several | - | EMQU_RS11880 and EMQU_RS11875 and EMQU_RS11875 | -
D-glucose transport via ABC system | ATP [cytosol] + D-glucose [extracellular space] + H2O [cytosol] → ADP [cytosol] + D-glucose [cytosol] + H+ [cytosol] + phosphate [cytosol] | several | 3.6.3.17 | ((EMQU_RS00240 or EMQU_RS13000) and (EMQU_RS00235 or EMQU_RS12990) and (EMQU_RS00245 or EMQU_RS12995)) or EMQU_RS03120 | -
D-glucose transport via PEP:Pyr PTS | D-glucose [extracellular space] + Phosphoenolpyruvate [cytosol] → D-Glucose 6-phosphate [cytosol] + Pyruvate [cytosol] | several | - | unknown genes and EMQU_RS04660) or ((EMQU_RS01915 or EMQU_RS11380 or EMQU_RS02030) and (EMQU_RS01915 or EMQU_RS11380 or EMQU_RS02030)) | -
L-glutamine transport via ABC system | ATP [cytosol] + L-glutamine [extracellular space] + H2O [cytosol] → ADP [cytosol] + L-glutamine [cytosol] + H+ [cytosol] + phosphate [cytosol] | several | 3.6.3.21 | EMQU_RS08065 and EMQU_RS06185 and unknown gene | -
L-glutamate transport via proton symport, reversible | L-glutamate [extracellular space] + H+ [extracellular space] ⇌ L-glutamate [cytosol] + H+ [cytosol] | several | - | EMQU_RS01465 | -
Glycyl-L-asparagine transport via ABC system | ATP [cytosol] + Glycyl-L-asparagine [extracellular space] + H2O [cytosol] → ADP [cytosol] + Glycyl-L-asparagine [cytosol] + H+ [cytosol] + phosphate [cytosol] | several | - | (EMQU_RS00610 or EMQU_RS03050) or (EMQU_RS00620 or EMQU_RS03040) or (EMQU_RS03045 or EMQU_RS00605) or (EMQU_RS03025 or EMQU_RS00625 or EMQU_RS03085) | -
Glycyl-L-aspartate transport via ABC system | ATP [cytosol] + Glycyl-L-aspartate [extracellular space] + H2O [cytosol] → ADP [cytosol] + Glycyl-L-aspartate [cytosol] + H+ [cytosol] + phosphate [cytosol] | several | - | (EMQU_RS00610 or EMQU_RS03050) or (EMQU_RS03040 or EMQU_RS00620) or (EMQU_RS03045 or EMQU_RS00605) or (EMQU_RS03085 or EMQU_RS03025 or EMQU_RS00625) | -
Glycine betaine transport via ABC system | ATP [cytosol] + glycine betaine [extracellular space] + H2O [cytosol] → ADP [cytosol] + glycine betaine [cytosol] + H+ [cytosol] + phosphate [cytosol] | several | - | (EMQU_RS11875 and EMQU_RS11880 and EMQU_RS11875) or EMQU_RS05615 or EMQU_RS05610 or EMQU_RS11880 | -
sn-Glycerol 3-phosphate transport via ABC system | ATP [cytosol] + Glycerol 3-phosphate [extracellular space] + H2O [cytosol] → ADP [cytosol] + Glycerol 3-phosphate [cytosol] + H+ [cytosol] + phosphate [cytosol] | several | 3.6.3.20 | EMQU_RS07235 or EMQU_RS07245 | -
Gly-Cys ABC transporter | ATP [cytosol] + Gly-Cys [extracellular space] + H2O [cytosol] → ADP [cytosol] + Gly-Cys [cytosol] + H+ [cytosol] + phosphate [cytosol] | several | - | (EMQU_RS00610 or EMQU_RS03050) or (EMQU_RS00620 or EMQU_RS03040) or (EMQU_RS00605 or EMQU_RS03045) or (EMQU_RS03085 or EMQU_RS00625 or EMQU_RS03025) | -
Glycerol Transport via Channel | Glycerol [cytosol] ⇌ Glycerol [extracellular space] | several | - | EMQU_RS00725 or EMQU_RS01760 | -
Glycyl-L-glutamine transport via ABC system | ATP [cytosol] + Glycyl-L-glutamine [extracellular space] + H2O [cytosol] → ADP [cytosol] + Glycyl-L-glutamine [cytosol] + H+ [cytosol] + phosphate [cytosol] | several | - | (EMQU_RS00610 or EMQU_RS03050) or (EMQU_RS00620 or EMQU_RS03040) or (EMQU_RS03045 or EMQU_RS00605) or (EMQU_RS03085 or EMQU_RS00625 or EMQU_RS03025) | -
Glycyl-L-glutamate transport via ABC system | ATP [cytosol] + Glycyl-L-glutamate [extracellular space] + H2O [cytosol] → ADP [cytosol] + Glycyl-L-glutamate [cytosol] + H+ [cytosol] + phosphate [cytosol] | several | - | (EMQU_RS03050 or EMQU_RS00610) or (EMQU_RS03040 or EMQU_RS00620) or (EMQU_RS03045 or EMQU_RS00605) or (EMQU_RS03085 or EMQU_RS03025 or EMQU_RS00625) | -
Transport of Glycylleucine by the Apical Pept1 Amino Acid Transporters | Glycylleucine [extracellular space] + H+ [extracellular space] → Glycylleucine [cytosol] + H+ [cytosol] | several | - | (EMQU_RS03050 or EMQU_RS00610) or (EMQU_RS00620 or EMQU_RS03040) or (EMQU_RS00605 or EMQU_RS03045) or (EMQU_RS03025 or EMQU_RS00625 or EMQU_RS03085) | -
Glycyl-L-methionine transport via ABC system | ATP [cytosol] + Glycyl-L-methionine [extracellular space] + H2O [cytosol] → ADP [cytosol] + Glycyl-L-methionine [cytosol] + H+ [cytosol] + phosphate [cytosol] | several | - | (EMQU_RS03050 or EMQU_RS00610) or (EMQU_RS00620 or EMQU_RS03040) or (EMQU_RS00605 or EMQU_RS03045) or (EMQU_RS03085 or EMQU_RS00625 or EMQU_RS03025) | -
Glycyl-L-phenylalanine transport via ABC system | ATP [cytosol] + Glycylphenylalanine [extracellular space] + H2O [cytosol] → ADP [cytosol] + Glycylphenylalanine [cytosol] + H+ [cytosol] + phosphate [cytosol] | several | - | (EMQU_RS00610 or EMQU_RS03050) or (EMQU_RS03040 or EMQU_RS00620) or (EMQU_RS00605 or EMQU_RS03045) or (EMQU_RS00625 or EMQU_RS03025 or EMQU_RS03085) | -
Glycyl-L-proline transport via ABC system | ATP [cytosol] + Glycylproline [extracellular space] + H2O [cytosol] → ADP [cytosol] + Glycylproline [cytosol] + H+ [cytosol] + phosphate [cytosol] | several | - | (EMQU_RS00610 or EMQU_RS03050) or (EMQU_RS00620 or EMQU_RS03040) or (EMQU_RS03045 or EMQU_RS00605) or (EMQU_RS03025 or EMQU_RS00625 or EMQU_RS03085) | -
Glycyl-L-tyrosine transport via ABC system | ATP [cytosol] + Glycyl-L-tyrosine [extracellular space] + H2O [cytosol] → ADP [cytosol] + Glycyl-L-tyrosine [cytosol] + H+ [cytosol] + phosphate [cytosol] | several | - | (EMQU_RS03050 or EMQU_RS00610) or (EMQU_RS00620 or EMQU_RS03040) or (EMQU_RS00605 or EMQU_RS03045) or (EMQU_RS03025 or EMQU_RS00625 or EMQU_RS03085) | -
H2O Transport via Diffusion | H2O [extracellular space] ⇌ H2O [cytosol] | several | - | - | -
Heme transport via ABC system | ATP [cytosol] + H2O [cytosol] + Protoheme [extracellular space] → ADP [cytosol] + H+ [cytosol] + Protoheme [cytosol] + phosphate [cytosol] | several | 3.6.3.41 | - | -
Mercury (Hg+2) ABC transporter | ATP [cytosol] + H2O [cytosol] + Hg2+ [cytosol] → ADP [cytosol] + H+ [cytosol] + Hg2+ [extracellular space] + phosphate [cytosol] | several | - | EMQU_RS04835 or EMQU_RS09210 or EMQU_RS09235 or EMQU_RS09205 | -
L-histidine reversible transport via proton symport | H+ [extracellular space] + L-histidine [extracellular space] ⇌ H+ [cytosol] + L-histidine [cytosol] | several | - | - | -
Hypoxanthine transport irreversible | Hypoxanthine [extracellular space] → Hypoxanthine [cytosol] | several | - | EMQU_RS04875 or EMQU_RS01660 | -
L-isoleucine transport via ABC system | ATP [cytosol] + H2O [cytosol] + L-isoleucine [extracellular space] → ADP [cytosol] + H+ [cytosol] + L-isoleucine [cytosol] + phosphate [cytosol] | several | - | EMQU_RS13750 | -
L-isoleucine reversible transport via proton symport | H+ [extracellular space] + L-isoleucine [extracellular space] ⇌ H+ [cytosol] + L-isoleucine [cytosol] | several | - | EMQU_RS00855 | -
Inosine Transport in via Proton Symport, Reversible | H+ [extracellular space] + Inosine [extracellular space] ⇌ H+ [cytosol] + Inosine [cytosol] | several | - | EMQU_RS07005 | -
Lactose transport via PEP:Pyr PTS | Lactose [extracellular space] + Phosphoenolpyruvate [cytosol] → Lactose 6-phosphate [cytosol] + Pyruvate [cytosol] | several | 2.8.3.1 | EMQU_RS08080 or EMQU_RS08085 or EMQU_RS08080 | -
L-leucine transport via ABC system | ATP [cytosol] + H2O [cytosol] + L-leucine [extracellular space] → ADP [cytosol] + H+ [cytosol] + L-leucine [cytosol] + phosphate [cytosol] | several | - | EMQU_RS13750 | -
L-leucine reversible transport via proton symport | H+ [extracellular space] + L-leucine [extracellular space] ⇌ H+ [cytosol] + L-leucine [cytosol] | several | - | EMQU_RS00855 | -
L-Lactate Reversible Transport via Proton Symport | H+ [extracellular space] + L-lactate [extracellular space] ⇌ H+ [cytosol] + L-lactate [cytosol] | several | - | - | -
maltohexaose transport via ABC system | ATP [cytosol] + H2O [cytosol] + Maltohexaose [extracellular space] → ADP [cytosol] + H+ [cytosol] + Maltohexaose [cytosol] + phosphate [cytosol] | several | - | EMQU_RS07060 or (EMQU_RS07055 or EMQU_RS11680) or EMQU_RS07065 | -
Maltotriose transport via ABC system | ATP [cytosol] + H2O [cytosol] + maltotriose [extracellular space] → ADP [cytosol] + H+ [cytosol] + maltotriose [cytosol] + phosphate [cytosol] | several | 3.6.3 | (EMQU_RS07055 or EMQU_RS11680) and EMQU_RS07065 and unknown gene and EMQU_RS07060 | -
maltose transport via ABC system | ATP [cytosol] + H2O [cytosol] + Maltose [extracellular space] → ADP [cytosol] + H+ [cytosol] + Maltose [cytosol] + phosphate [cytosol] | several | 3.6.3.19 | ((EMQU_RS00240 or EMQU_RS13000) and (EMQU_RS12990 or EMQU_RS00235) and (EMQU_RS00245 or EMQU_RS12995)) or EMQU_RS03120 or (EMQU_RS07060 and EMQU_RS07065 and (EMQU_RS11680 or EMQU_RS07055)) | -
maltose transport via PEP:Pyr PTS | Maltose [extracellular space] + Phosphoenolpyruvate [cytosol] → Maltose 6-phosphate [cytosol] + Pyruvate [cytosol] | several | - | unknown gene and (EMQU_RS02030 or EMQU_RS11380 or EMQU_RS01915) and (EMQU_RS02030 or EMQU_RS11380 or EMQU_RS01915) and EMQU_RS04660 | -
mannotriose transport via ABC transporter | ATP [cytosol] + H2O [cytosol] + mannotriose (beta-1,4) [extracellular space] → ADP [cytosol] + H+ [cytosol] + mannotriose (beta-1,4) [cytosol] + phosphate [cytosol] | several | - | - | -
D-mannose transport via PEP:Pyr PTS | D-Mannose [extracellular space] + Phosphoenolpyruvate [cytosol] → D-Mannose 6-phosphate [cytosol] + Pyruvate [cytosol] | several | - | (EMQU_RS04055 or EMQU_RS11820) or (unknown gene and (EMQU_RS11825 or EMQU_RS04050) and (EMQU_RS11835 or EMQU_RS04045) and EMQU_RS04660 and (EMQU_RS04045 or EMQU_RS16480 or EMQU_RS11830 or EMQU_RS04040)) | -
L-methionyl-L-alanine transport via ABC system | ATP [cytosol] + H2O [cytosol] + L-methionyl-L-alanine [extracellular space] → ADP [cytosol] + H+ [cytosol] + L-methionyl-L-alanine [cytosol] + phosphate [cytosol] | several | - | (EMQU_RS00610 or EMQU_RS03050) or (EMQU_RS03040 or EMQU_RS00620) or (EMQU_RS00605 or EMQU_RS03045) or (EMQU_RS03025 or EMQU_RS00625 or EMQU_RS03085) | -
D-methionine transport via ABC system | ATP [cytosol] + H2O [cytosol] + D-Methionine [extracellular space] → ADP [cytosol] + H+ [cytosol] + D-Methionine [cytosol] + phosphate [cytosol] | several | - | (EMQU_RS00175 or EMQU_RS11250 or EMQU_RS10510) and unknown gene and (EMQU_RS11255 or EMQU_RS10515 or EMQU_RS00170) | -
L-methionine S-oxide transport via ABC system | ATP [cytosol] + H2O [cytosol] + L-Methionine Sulfoxide [extracellular space] → ADP [cytosol] + H+ [cytosol] + L-Methionine Sulfoxide [cytosol] + phosphate [cytosol] | several | - | (EMQU_RS10515 or EMQU_RS11255 or EMQU_RS00170) and (EMQU_RS10510 or EMQU_RS11250 or EMQU_RS00175) and unknown gene | -
L-methionine R-oxide transport via ABC system | ATP [cytosol] + H2O [cytosol] + L-methionine-R-sulfoxide [extracellular space] → ADP [cytosol] + H+ [cytosol] + L-methionine-R-sulfoxide [cytosol] + phosphate [cytosol] | several | - | (EMQU_RS00170 or EMQU_RS11255 or EMQU_RS10515) and unknown gene and (EMQU_RS10510 or EMQU_RS11250 or EMQU_RS00175) | -
L-methionine transport via ABC system | ATP [cytosol] + H2O [cytosol] + L-methionine [extracellular space] → ADP [cytosol] + H+ [cytosol] + L-methionine [cytosol] + phosphate [cytosol] | several | - | unknown gene and (EMQU_RS10510 or EMQU_RS00175 or EMQU_RS11250) and (EMQU_RS00170 or EMQU_RS10515 or EMQU_RS11255) | -
mannitol transport via PEP:Pyr PTS | D-Mannitol [extracellular space] + Phosphoenolpyruvate [cytosol] → D-Mannitol 1-phosphate [cytosol] + Pyruvate [cytosol] | several | - | unknown gene and (EMQU_RS11575 or EMQU_RS11515) and (EMQU_RS11575 or EMQU_RS11515) and (EMQU_RS01400 or EMQU_RS01375 or EMQU_RS11510 or EMQU_RS11565) and EMQU_RS04660 | -
manganese transport via ABC system | ATP [cytosol] + H2O [cytosol] + Mn2+ [extracellular space] → ADP [cytosol] + H+ [cytosol] + Mn2+ [cytosol] + phosphate [cytosol] | several | 3.6.3.35 | EMQU_RS02735 and EMQU_RS02730 and EMQU_RS02740 and unknown gene | -
manganese transport in via proton symport | H+ [extracellular space] + Mn2+ [extracellular space] → H+ [cytosol] + Mn2+ [cytosol] | several | - | EMQU_RS09450 | -
Nicotinic acid transport by proton symport reversible | H+ [cytosol] + Nicotinate [cytosol] ⇌ H+ [extracellular space] + Nicotinate [extracellular space] | several | - | - | -
Sodium Proton Antiporter (H:Na Is 1:1) | H+ [extracellular space] + Sodium [cytosol] ⇌ H+ [cytosol] + Sodium [extracellular space] | several | - | (EMQU_RS05410 or EMQU_RS07195) or (unknown gene and (EMQU_RS05410 or EMQU_RS07195)) | -
Transport of Ammonium ion | Ammonium [extracellular space] ⇌ Ammonium [cytosol] | several | 3.2.1.18 | - | -
nitrite transport in via proton symport, reversible | H+ [extracellular space] + Nitrite [extracellular space] ⇌ H+ [cytosol] + Nitrite [cytosol] | several | - | EMQU_RS00760 | -
O2 transport in via diffusion | O2 [extracellular space] → O2 [cytosol] | several | - | - | -
Lead (Pb+2) ABC transporter | ATP [cytosol] + H2O [cytosol] + Lead [cytosol] → ADP [cytosol] + H+ [cytosol] + Lead [extracellular space] + phosphate [cytosol] | several | - | EMQU_RS09235 or EMQU_RS09205 or EMQU_RS04835 or EMQU_RS09210 | -
L-phenylalanine reversible transport via proton symport | H+ [extracellular space] + L-phenylalanine [extracellular space] ⇌ H+ [cytosol] + L-phenylalanine [cytosol] | several | - | - | -
phosphate transport via ABC system | ATP [cytosol] + H2O [cytosol] + phosphate [extracellular space] → ADP [cytosol] + H+ [cytosol] + 2 phosphate [cytosol] | several | 3.6.3.27 | EMQU_RS09580 and (EMQU_RS09565 or EMQU_RS09570) and EMQU_RS09575 and (EMQU_RS09180 or EMQU_RS09585) | -
Pantothenate sodium symporter | Sodium [extracellular space] + (R)-Pantothenate [extracellular space] → Sodium [cytosol] + (R)-Pantothenate [cytosol] | several | - | - | -
L-proline transport via ABC system | ATP [cytosol] + H2O [cytosol] + L-proline [extracellular space] → ADP [cytosol] + H+ [cytosol] + phosphate [cytosol] + L-proline [cytosol] | several | - | EMQU_RS05615 or EMQU_RS05610 | -
Putrescine-ABC transport | ATP [cytosol] + H2O [cytosol] + Putrescine [extracellular space] → ADP [cytosol] + H+ [cytosol] + phosphate [cytosol] + Putrescine [cytosol] | several | 3.6.3.31 | (EMQU_RS10245 or EMQU_RS12365) and (EMQU_RS10250 or EMQU_RS12370) and unknown gene and (EMQU_RS10240 or EMQU_RS12355) and unknown genes and (EMQU_RS10255 or EMQU_RS12360) | -
raffinose transport via ABC system (import) | ATP [cytosol] + H2O [cytosol] + Raffinose [extracellular space] → ADP [cytosol] + H+ [cytosol] + phosphate [cytosol] + Raffinose [cytosol] | several | - | - | -
riboflavin transport in via proton symport reversible | H+ [extracellular space] + Riboflavin [extracellular space] ⇌ H+ [cytosol] + Riboflavin [cytosol] | several | - | EMQU_RS05310 | -
salicin transport via PEP:Pyr PTS | Phosphoenolpyruvate [cytosol] + Salicin [extracellular space] → Pyruvate [cytosol] + Salicin 6-phosphate [cytosol] | several | - | EMQU_RS04660 and (EMQU_RS02560 or EMQU_RS01470 or EMQU_RS10670 or EMQU_RS09425) and (EMQU_RS10670 or EMQU_RS01470 or EMQU_RS09425 or EMQU_RS02560) and (EMQU_RS02560 or EMQU_RS09425 or EMQU_RS01470 or EMQU_RS10670) and unknown gene | -
D sorbitol transport via PEPPyr PTS | Phosphoenolpyruvate [cytosol] + D-glucitol [extracellular space] → Pyruvate [cytosol] + D-Sorbitol 6-phosphate [cytosol] | several | - | EMQU_RS04660 and EMQU_RS09060 and unknown gene and EMQU_RS09055 and (EMQU_RS09050 or EMQU_RS11645) | -
D sorbitol transport in via proton symport | H+ [extracellular space] + D-glucitol [extracellular space] ⇌ H+ [cytosol] + D-glucitol [cytosol] | several | - | - | -
L-serine reversible transport via proton symport | H+ [extracellular space] + L-serine [extracellular space] ⇌ H+ [cytosol] + L-serine [cytosol] | several | - | - | -
Siroheme transport via ABC system | ATP [cytosol] + H2O [cytosol] + Siroheme [extracellular space] → ADP [cytosol] + H+ [cytosol] + phosphate [cytosol] + Siroheme [cytosol] | several | - | - | -
sulfate transport in via proton symport | H+ [extracellular space] + sulfate [extracellular space] ⇌ H+ [cytosol] + sulfate [cytosol] | several | - | EMQU_RS04005 | -
spermidine transport via ABC system | ATP [cytosol] + H2O [cytosol] + Spermidine [extracellular space] → ADP [cytosol] + H+ [cytosol] + phosphate [cytosol] + Spermidine [cytosol] | several | 3.6.3.31 | unknown gene and (EMQU_RS10255 or EMQU_RS12360) and (EMQU_RS12355 or EMQU_RS10240) and unknown genes and (EMQU_RS10245 or EMQU_RS12365) and (EMQU_RS10250 or EMQU_RS12370) | -
stachyose transport via ABC system (import) | ATP [cytosol] + H2O [cytosol] + Stachyose [extracellular space] → ADP [cytosol] + H+ [cytosol] + phosphate [cytosol] + Stachyose [cytosol] | several | - | - | -
succinate transport via proton symport | H+ [extracellular space] + Succinate [extracellular space] ⇌ H+ [cytosol] + Succinate [cytosol] | several | - | - | -
sucrose transport via PEP:Pyr PTS | Phosphoenolpyruvate [cytosol] + Sucrose [extracellular space] → Pyruvate [cytosol] + Sucrose 6-phosphate [cytosol] | several | 2.7.1.69 | unknown gene and (EMQU_RS10425 or EMQU_RS12670) and (EMQU_RS12670 or EMQU_RS10425) and EMQU_RS04660 | -
Thymidine Transport in via Proton Symport Reversible | H+ [extracellular space] + Thymidine [extracellular space] ⇌ H+ [cytosol] + Thymidine [cytosol] | several | - | EMQU_RS07005 | -
Thiamine Transport in via Proton Antiport | H+ [cytosol] + Thiamin [extracellular space] ⇌ H+ [extracellular space] + Thiamin [cytosol] | several | - | - | -
L-threonine reversible transport via proton symport | H+ [extracellular space] + L-threonine [extracellular space] ⇌ H+ [cytosol] + L-threonine [cytosol] | several | - | - | -
trehalose transport via PEP:Pyr PTS | Phosphoenolpyruvate [cytosol] + Trehalose [extracellular space] → Pyruvate [cytosol] + alpha,alpha-Trehalose 6-phosphate [cytosol] | several | 2.7.1.69 | unknown gene and EMQU_RS00825 and EMQU_RS00825 and EMQU_RS04660 | -
L-tryptophan reversible transport via proton symport | H+ [extracellular space] + L-tryptophan [extracellular space] ⇌ H+ [cytosol] + L-tryptophan [cytosol] | several | - | - | -
L-tyrosine reversible transport via proton symport | H+ [extracellular space] + L-tyrosine [extracellular space] ⇌ H+ [cytosol] + L-tyrosine [cytosol] | several | - | - | -
uracil transport in via proton symport | H+ [extracellular space] + uracil [extracellular space] → H+ [cytosol] + uracil [cytosol] | several | - | EMQU_RS06615 | -
Uridine Transport in via Proton Symport Reversible | H+ [extracellular space] + Uridine [extracellular space] ⇌ H+ [cytosol] + Uridine [cytosol] | several | - | EMQU_RS07005 | -
L-valine transport via ABC system | ATP [cytosol] + H2O [cytosol] + L-valine [extracellular space] → ADP [cytosol] + H+ [cytosol] + phosphate [cytosol] + L-valine [cytosol] | several | - | EMQU_RS13750 | -
L-valine reversible transport via proton symport | H+ [extracellular space] + L-valine [extracellular space] ⇌ H+ [cytosol] + L-valine [cytosol] | several | - | EMQU_RS00855 | -
xanthine transport in via proton symport | H+ [extracellular space] + Xanthine [extracellular space] → H+ [cytosol] + Xanthine [cytosol] | several | - | EMQU_RS05755 | -
zinc transport via ABC system | ATP [cytosol] + H2O [cytosol] + Zinc [extracellular space] → ADP [cytosol] + H+ [cytosol] + phosphate [cytosol] + Zinc [cytosol] | several | 3.6.3.5 | EMQU_RS13460 and EMQU_RS13450 and EMQU_RS13455 | -
Major Facilitator (Mfs) Tcdb:2.A.18.6.3 | L-glutamate [extracellular space] + Sodium [extracellular space] → L-glutamate [cytosol] + Sodium [cytosol] | several | - | EMQU_RS01465 | -
Major Facilitator(MFS) TCDB:2.A.1.14.6 | Chloride [extracellular space] ⇌ Chloride [cytosol] | several | - | EMQU_RS09305 | -
Copper transport via ABC system | ATP [cytosol] + Cu2+ [extracellular space] + H2O [cytosol] → ADP [cytosol] + Cu2+ [cytosol] + H+ [cytosol] + phosphate [cytosol] | several | 3.6.3.4 | EMQU_RS09205 or EMQU_RS09235 or EMQU_RS09210 or EMQU_RS04835 | -
Copper export via ATPase | ATP [cytosol] + Cu2+ [cytosol] + H2O [cytosol] → ADP [cytosol] + Cu2+ [extracellular space] + H+ [cytosol] + phosphate [cytosol] | several | 3.6.3, 3.6.3.4 | EMQU_RS09210 or EMQU_RS04835 or EMQU_RS09235 or EMQU_RS09205 | -
H+/K+ Gastric/Non-Gastric P-ATPase And ABC ATPase | ATP [cytosol] + H2O [cytosol] + potassium [extracellular space] → ADP [cytosol] + H+ [extracellular space] + potassium [cytosol] + phosphate [cytosol] | several | 3.6.3.10, 3.6.3.12 | EMQU_RS08530 or EMQU_RS08535 or EMQU_RS08525 | -
potassium transport via uniport reversible (facilitated diffusion) | potassium [extracellular space] ⇌ potassium [cytosol] | several | - | - | -
potassium proton antiporter irreversible | H+ [extracellular space] + potassium [cytosol] → H+ [cytosol] + potassium [extracellular space] | several | - | (EMQU_RS11490 or EMQU_RS09905) or EMQU_RS04505 | -
magnesium transport via ABC system | ATP [cytosol] + H2O [cytosol] + magnesium [extracellular space] → ADP [cytosol] + H+ [cytosol] + magnesium [cytosol] + phosphate [cytosol] | several | 3.6.3.2 | - | -
magnesium transport in/out via permease (no H+) | magnesium [cytosol] ⇌ magnesium [extracellular space] | several | - | EMQU_RS04140 | -
D-ribose transport out via ABC system | ATP [cytosol] + H2O [cytosol] + D-ribose [cytosol] → ADP [cytosol] + H+ [cytosol] + phosphate [cytosol] + D-ribose [extracellular space] | several | - | EMQU_RS13745 and unknown gene and EMQU_RS11585 and EMQU_RS13755 | -
D-ribose transport via ABC system | ATP [cytosol] + H2O [cytosol] + D-ribose [extracellular space] → ADP [cytosol] + H+ [cytosol] + phosphate [cytosol] + D-ribose [cytosol] | several | 3.6.3.17 | (EMQU_RS11585 and unknown gene and EMQU_RS13745 and EMQU_RS13755) or EMQU_RS11580 | -

Genes: EMQU_RS01850, EMQU_RS04660, EMQU_RS07005, EMQU_RS10875, EMQU_RS10870, EMQU_RS10860, EMQU_RS03050, EMQU_RS00610, EMQU_RS03040, EMQU_RS00620, EMQU_RS03045, EMQU_RS00605, EMQU_RS03085, EMQU_RS00625, EMQU_RS03025, EMQU_RS02560, EMQU_RS09425, EMQU_RS01470, EMQU_RS10670, EMQU_RS12995, EMQU_RS00245, EMQU_RS13000, EMQU_RS00240, EMQU_RS00235, EMQU_RS12990, EMQU_RS03120, EMQU_RS09005, EMQU_RS09000, EMQU_RS07775, EMQU_RS08995, EMQU_RS11875, EMQU_RS11880, EMQU_RS00750, EMQU_RS09210, EMQU_RS04835, EMQU_RS09205, EMQU_RS09235, EMQU_RS03535, EMQU_RS07530, EMQU_RS04280, EMQU_RS11740, EMQU_RS05130, EMQU_RS01255, EMQU_RS13020, EMQU_RS01525, EMQU_RS06850, EMQU_RS10655, EMQU_RS00125, EMQU_RS13030, EMQU_RS04275, EMQU_RS01520, EMQU_RS08990, EMQU_RS13040, EMQU_RS04270, EMQU_RS01515, EMQU_RS07535, EMQU_RS01065, EMQU_RS01070, EMQU_RS01060, EMQU_RS01055, EMQU_RS11485, EMQU_RS04140, EMQU_RS13755, EMQU_RS11585, EMQU_RS13745, EMQU_RS10735, EMQU_RS00700, EMQU_RS00695, EMQU_RS00690, EMQU_RS00685, EMQU_RS00760, EMQU_RS07900, EMQU_RS13795, EMQU_RS07510, EMQU_RS11860, EMQU_RS13790, EMQU_RS13800, EMQU_RS13805, EMQU_RS07505, EMQU_RS01915, EMQU_RS11380, EMQU_RS02030, EMQU_RS08065, EMQU_RS06185, EMQU_RS01465, EMQU_RS05615, EMQU_RS05610, EMQU_RS07235, EMQU_RS07245, EMQU_RS00725, EMQU_RS01760, EMQU_RS08530, EMQU_RS08535, EMQU_RS08525, EMQU_RS04875, EMQU_RS01660, EMQU_RS13750, EMQU_RS00855, EMQU_RS11490, EMQU_RS09905, EMQU_RS04505, EMQU_RS08080, EMQU_RS08085, EMQU_RS07060, EMQU_RS07055, EMQU_RS11680, EMQU_RS07065, EMQU_RS04055, EMQU_RS11820, EMQU_RS11825, EMQU_RS04050, EMQU_RS11835, EMQU_RS04045, EMQU_RS16480, EMQU_RS11830, EMQU_RS04040, EMQU_RS00175, EMQU_RS11250, EMQU_RS10510, EMQU_RS11255, EMQU_RS10515, EMQU_RS00170, EMQU_RS11575, EMQU_RS11515, EMQU_RS01400, EMQU_RS01375, EMQU_RS11510, EMQU_RS11565, EMQU_RS02735, EMQU_RS02730, EMQU_RS02740, EMQU_RS09450, EMQU_RS05410, EMQU_RS07195, EMQU_RS09580, EMQU_RS09565, EMQU_RS09570, EMQU_RS09575, EMQU_RS09180, EMQU_RS09585, EMQU_RS10245, EMQU_RS12365, EMQU_RS10250, EMQU_RS12370, EMQU_RS10240, EMQU_RS12355, EMQU_RS10255, EMQU_RS12360, EMQU_RS05310, EMQU_RS11580, EMQU_RS09060, EMQU_RS09055, EMQU_RS09050, EMQU_RS11645, EMQU_RS04005, EMQU_RS10425, EMQU_RS12670, EMQU_RS00825, EMQU_RS06615, EMQU_RS05755, EMQU_RS13460, EMQU_RS13450, EMQU_RS13455, EMQU_RS01395, EMQU_RS10415, EMQU_RS05315, EMQU_RS05970, EMQU_RS07630, EMQU_RS09305

Subsystem: Transport, extracellular